Lipid metabolism > lipid degradation > fatty acid degradation
Medicago truncatula, MapMan bin assignment (PLAZA 5.0)

Identifier: 5.7.3
Parent bin: Lipid metabolism > lipid degradation
Child terms with annotated genes: Lipid metabolism > lipid degradation > fatty acid degradation > peroxisomal long-chain acyl-CoA synthetase (LACS6/7) (1); Lipid metabolism > lipid degradation > fatty acid degradation > core beta-oxidation (8); Lipid metabolism > lipid degradation > fatty acid degradation > alternative beta-oxidation (3); Lipid metabolism > lipid degradation > fatty acid degradation > alpha-oxidation (4); Lipid metabolism > lipid degradation > fatty acid degradation > auxiliary degradation activities (8); Lipid metabolism > lipid degradation > fatty acid degradation > glyoxylate cycle (13)

Lipid metabolism > lipid degradation > fatty acid degradation > peroxisomal long-chain acyl-CoA synthetase (LACS6/7) (1):
- Medtr1g104810

Lipid metabolism > lipid degradation > fatty acid degradation > core beta-oxidation (8):
- Medtr7g068850
- Medtr4g022430
- Medtr4g120130
- Medtr8g090375
- Medtr6g087670
- Medtr4g079290
- Medtr2g436300
- Medtr1g047210

Lipid metabolism > lipid degradation > fatty acid degradation > alternative beta-oxidation (3):
- Medtr2g435800
- Medtr2g436030
- Medtr3g115040

Lipid metabolism > lipid degradation > fatty acid degradation > alpha-oxidation (4):
Medtr6g007763, Medtr6g007767, Medtr6g007770, Medtr8g106800

Lipid metabolism > lipid degradation > fatty acid degradation > auxiliary degradation activities (8):
Medtr8g442750, Medtr5g056300, Medtr2g013460, Medtr7g024300, Medtr5g056390, Medtr5g056230, Medtr3g085700, Medtr7g024280

Lipid metabolism > lipid degradation > fatty acid degradation > glyoxylate cycle (13):
Medtr2g088360 Medtr4g092690 Medtr5g014710 Medtr1g075520 Medtr4g046757 Medtr4g121600 Medtr5g091930 Medtr2g067620 Medtr8g028225 Medtr3g048920 Medtr4g048190 Medtr2g044180 Medtr5g022940
